A KEGG organism pathway
Organism: Janthinobacterium sp. HH102 (Prokaryotes > Bacteria > Betaproteobacteria > Janthinobacterium)
Genes are placed on KEGG's reference pathway by orthology. The organism may not use every step.

Reactions:
  5-Fluoromuconolactone => 2-Maleylacetate. 5-Fluoromuconolactone + H2O <=> 2-Maleylacetate + Hydrofluoric acid (R08120, EC 3.1.1.45). Catalysed by carboxymethylenebutenolidase: clcD (JAB4_008780), JAB4_010880.
  3-Fluoro-cis,cis-muconate <=> 4-Fluoromuconolactone (R08116, EC 5.5.1.1). Catalysed by muconate cycloisomerase: catB (JAB4_013140).
  4-Fluoromuconolactone => 2-Maleylacetate. 4-Fluoromuconolactone + H2O <=> 2-Maleylacetate + Hydrofluoric acid (R08121, EC 3.1.1.45). Catalysed by carboxymethylenebutenolidase: clcD, JAB4_010880.

The pathway described above: Fluorobenzoate degradation - Janthinobacterium sp. HH102
KEGG pathway jah00364
Class: Metabolism > Xenobiotics biodegradation and metabolism
